Pyrimidine salvage in Acaryochloris marina MBIC11017

Genome GCF_000018105.1 (Cyanobacteriota); 8 of 11 orthologous groups present.

- Cdd, Cytidine deaminase (COG0295; EC 3.5.4.5): AM1_RS22325 (WP_012165168.1, 136 aa)
  (1) cytidine + H2O + H(+) = uridine + NH4(+). (2) 2'-deoxycytidine + H2O + H(+) = 2'-deoxyuridine + NH4(+)
- SsnA, Cytosine deaminase (COG0402; EC 3.5.4.1): AM1_RS22805 (WP_012165272.1, 498 aa)
  cytosine + H2O + H(+) = uracil + NH4(+)
- Upp, Uracil phosphoribosyltransferase (COG0035; EC 2.4.2.9): AM1_RS06650 (WP_012162045.1, 217 aa)
  UMP + diphosphate = 5-phospho-alpha-D-ribose 1-diphosphate + uracil
- PyrR, Uracil phosphoribosyltransferase (COG2065; EC 2.4.2.9): AM1_RS19985 (WP_012164714.1, 180 aa)
  UMP + diphosphate = 5-phospho-alpha-D-ribose 1-diphosphate + uracil
- Udk, Uridine kinase (COG0572; EC 2.7.1.48): AM1_RS22270 (WP_012165158.1, 334 aa), AM1_RS31160 (WP_012167068.1, 200 aa), AM1_RS41505 (WP_148216032.1, 48 aa)
  (1) uridine + ATP = UMP + ADP + H(+). (2) cytidine + ATP = CMP + ADP + H(+)
- NrdB, Ribonucleotide reductase beta subunit (COG0208; EC 1.17.4.1): AM1_RS35605 (WP_041661470.1, 383 aa)
  a 2'-deoxyribonucleoside 5'-diphosphate + [thioredoxin]-disulfide + H2O = a ribonucleoside 5'-diphosphate + [thioredoxin]-dithiol
- NrdA, Ribonucleotide reductase alpha subunit (COG0209; EC 1.17.4.1): AM1_RS10730 (WP_012162862.1, 649 aa), AM1_RS35600 (WP_012168121.1, 960 aa)
  a 2'-deoxyribonucleoside 5'-diphosphate + [thioredoxin]-disulfide + H2O = a ribonucleoside 5'-diphosphate + [thioredoxin]-dithiol
- Udp, Uridine phosphorylase (COG2820; EC 2.4.2.3): AM1_RS22715 (WP_012165252.1, 256 aa)
  uridine + phosphate = alpha-D-ribose 1-phosphate + uracil
Not found in this genome: DeoA (COG0213), Tdk (COG1435), URH1 (COG1957)
